One subsystem of AGORA2 Paracoccus yeei ATCC BAA 599, a genome-scale metabolic model of Paracoccus yeei ATCC BAA 599, version 2.01: 30 reactions and 10 genes.
Reactions are grouped by the subsystem they have in other AGORA2 strains.

reaction | equation | compartment | EC | gene rule | PMID
3-deoxy-D-manno-octulosonic-acid 8-phosphate synthease, reversible | D-Arabinose 5-phosphate + H2O + Phosphoenolpyruvate <=> 3-Deoxy-D-manno-octulosonate 8-phosphate + phosphate | cytoplasm | 2.5.1.55 | g.242186.CDS.2191 | -
3-Deoxy-D-manno-octulosonate synthase | D-Arabinose + Pyruvate => 3-Deoxy-D-manno-2-octulosonate | cytoplasm | 4.1.2.23 | - | -
3-deoxy-manno-octulosonate cytidylyltransferase | CTP + 3-Deoxy-D-manno-2-octulosonate => CMP-3-deoxy-D-manno-octulosonate + Diphosphate | cytoplasm | 2.7.7.38 | g.242186.CDS.2312 or g.242186.CDS.2885 | -
3-deoxy-D-manno-octulosonic acid transferase | CMP-3-deoxy-D-manno-octulosonate + KDO-lipid IV(A) <=> CMP + H+ + KDO(2)-lipid IV(A) | cytoplasm | 2.4.99.13 | g.242186.CDS.2914 | -
Endotoxin Synthesis (lauroyl transferase) | Dodecanoyl-ACP (n-C12:0ACP) + KDO(2)-lipid IV(A) => acyl carrier protein + KDO(2)-lipid IV(A) with laurate | cytoplasm | 2.3.1.- | g.242186.CDS.2607 | -
Endotoxin Synthesis (myristoyl transferase) | KDO(2)-lipid IV(A) with laurate + Myristoyl-ACP (n-C14:0ACP) => acyl carrier protein + KDO(2)-lipid (A) | cytoplasm | 2.3.1.- | - | -
heptosyltransferase I (LPS core synthesis) | ADP-L-glycero-D-manno-heptose + KDO(2)-lipid (A) => ADP + H+ + heptosyl-kdo2-lipidA | cytoplasm | 2.4.1.- | - | -
heptosyltransferase II (LPS core synthesis) | ADP-L-glycero-D-manno-heptose + heptosyl-kdo2-lipidA => ADP + H+ + heptosyl-heptosyl-kdo2-lipidA | cytoplasm | 2.4.1.- | - | -
LPS heptose kinase I (LPS core synthesis) | ATP + heptosyl-heptosyl-kdo2-lipidA => ADP + H+ + phospho-heptosyl-heptosyl-kdo2-lipidA | cytoplasm | 2.7.1.166 | - | -
heptosyltransferase III (LPS core synthesis) | ADP-L-glycero-D-manno-heptose + phospho-heptosyl-heptosyl-kdo2-lipidA => ADP + H+ + heptosyl-phospho-heptosyl-heptosyl-kdo2-lipidA | cytoplasm | 2.4.1.- | - | -
LPS heptose kinase II (LPS core synthesis) | ATP + heptosyl-phospho-heptosyl-heptosyl-kdo2-lipidA => ADP + H+ + phospho-heptosyl-phospho-heptosyl-heptosyl-kdo2-lipidA | cytoplasm | 2.7.1.167 | - | -
3-deoxy-D-manno-octulosonic acid transferase III (LPS core biosynthesis) | CMP-3-deoxy-D-manno-octulosonate + phospho-heptosyl-phospho-heptosyl-heptosyl-kdo2-lipidA => CMP + H+ + kdo-phospho-heptosyl-phospho-heptosyl-heptosyl-kdo2-lipidA | cytoplasm | 2.4.99.12 | - | -
rhamnosyltransferase I (LPS core biosynthesis) | dTDP-L-rhamnose + kdo-phospho-heptosyl-phospho-heptosyl-heptosyl-kdo2-lipidA => dTDP + H+ + inner core oligosaccharide lipid A (E coli) | cytoplasm | 2.4.1.- | - | -
glucosyltransferase I (LPS core synthesis) | inner core oligosaccharide lipid A (E coli) + UDPglucose => glucosyl-inner core oligosaccharide lipid A + H+ + UDP | cytoplasm | 2.4.1.- | - | -
galactosyltransferase I (LPS core synthesis) | glucosyl-inner core oligosaccharide lipid A + UDPglucose => galactosyl-glucosyl-inner core oligosaccharide lipid A + H+ + UDP | cytoplasm | 2.4.1.- | - | -
glucosyltransferase II (LPS core synthesis) | galactosyl-glucosyl-inner core oligosaccharide lipid A + UDPglucose => glucosyl-galactosyl-glucosyl-inner core oligosaccharide lipid A + H+ + UDP | cytoplasm | 2.4.1.- | - | -
glucosyltransferase III (LPS core synthesis) | glucosyl-galactosyl-glucosyl-inner core oligosaccharide lipid A + UDPglucose => glucosyl-glucosyl-galactosyl-glucosyl-inner core oligosaccharide lipid A + H+ + UDP | cytoplasm | 2.4.1.- | - | -
heptosyltransferase IV (LPS core synthesis) | ADP-L-glycero-D-manno-heptose + glucosyl-glucosyl-galactosyl-glucosyl-inner core oligosaccharide lipid A => ADP + core oligosaccharide lipid A + H+ | cytoplasm | 2.4.1.56 | - | -
3-deoxy-D-manno-octulosonic acid transferase | CMP-3-deoxy-D-manno-octulosonate + 2,3,23-Tetrakis(beta-hydroxymyristoyl)-D-glucosaminyl-1,6-beta-D-glucosamine 1,4-bisphosphate => CMP + H+ + KDO-lipid IV(A) | cytoplasm | 2.4.99.12 | g.242186.CDS.2914 | -
sedoheptulose 7-phosphate isomerase (reversible) | Sedoheptulose 7-phosphate <=> D-Glycero-D-manno-heptose 7-phosphate | cytoplasm | 5.3.1.- | - | -
D-glycero-D-manno-heptose 7-phosphate kinase | ATP + D-Glycero-D-manno-heptose 7-phosphate => ADP + D-Glycero-D-manno-heptose 1,7-bisphosphate + H+ | cytoplasm | 2.7.1.167, 2.7.7.70 | - | -
D-glycero-D-manno-heptose 1,7-bisphosphate phosphatase | D-Glycero-D-manno-heptose 1,7-bisphosphate + H2O => D-Glycero-D-manno-heptose 1-phosphate + phosphate | cytoplasm | 3.1.3.82, 3.1.3.83 | - | -
D-glycero-D-manno-hepose 1-phosphate adenyltransferase | ATP + D-Glycero-D-manno-heptose 1-phosphate + H+ => ADP-D-glycero-D-manno-heptose + Diphosphate | cytoplasm | 2.7.1.167, 2.7.7.70 | - | -
ADP-D-glycero-D-manno-heptose epimerase | ADP-D-glycero-D-manno-heptose => ADP-L-glycero-D-manno-heptose | cytoplasm | 5.1.3.20 | - | -
dTDP-4-dehydrorhamnose reductase, reversible | dTDP-4-dehydro-6-deoxy-L-mannose(2-) + H+ + NADPH <=> dTDP-L-rhamnose + NADP+ | cytoplasm | 1.1.1.133 | g.242186.CDS.2803 or g.242186.CDS.2803 | -
UDP-3-O-acetylglucosamine deacetylase | H2O + UDP-3-O-(3-hydroxytetradecanoyl)-N-acetylglucosamine => Acetate + UDP-3-O-(3-hydroxytetradecanoyl)-D-glucosamine | cytoplasm | 3.5.1.108 | g.242186.CDS.299 | -
UDP-3-O-(3-hydroxymyristoyl)glucosamine acyltransferase | (R)-3-Hydroxytetradecanoyl-[acyl-carrier protein] + UDP-3-O-(3-hydroxytetradecanoyl)-D-glucosamine => acyl carrier protein + H+ + UDP-2,3-bis(3-hydroxytetradecanoyl)glucosamine | cytoplasm | 2.3.1.191 | g.242186.CDS.2456 | -
Lipid A disaccaride synthase | 2,3-Bis(3-hydroxytetradecanoyl)-beta-D-glucosaminyl 1-phosphate + UDP-2,3-bis(3-hydroxytetradecanoyl)glucosamine => H+ + Lipid A Disaccharide + UDP | cytoplasm | 2.4.1.182 | g.242186.CDS.2999 | -
Tetraacyldisaccharide 4kinase | ATP + Lipid A Disaccharide => ADP + H+ + 2,3,23-Tetrakis(beta-hydroxymyristoyl)-D-glucosaminyl-1,6-beta-D-glucosamine 1,4-bisphosphate | cytoplasm | 2.7.1.130 | g.242186.CDS.980 | -
UDP-sugar hydrolase | H2O + UDP-2,3-bis(3-hydroxytetradecanoyl)glucosamine => 2 H+ + 2,3-Bis(3-hydroxytetradecanoyl)-beta-D-glucosaminyl 1-phosphate + UMP | cytoplasm | 3.6.1.45 | - | -

Subsystem: Lipopolysaccharide biosynthesis